Ureide biosynthesis

Organism: Musa acuminata
Source: Plant Reactome R-MAC-1119407; GO: ureide biosynthetic process (GO:0010137)

Inferred computationally, by protein orthology, from the curated rice pathway; names of forms and residue numbers follow that pathway's proteins.

Part of: Nucleotide metabolism

Steps, following the curated links (steps without a link are placed after those that make their inputs):

Step 1. Xanthine dehydrogenase
H2O + NAD+ [cytosol] + xanthine [cytosol] → H+ [cytosol] + NADH [cytosol] + urate [cytosol]
Catalyst: Ma06_g26720 [cytosol], xanthine dehydrogenase activity (EC 1.17.1.4)
Where:
  xanthine = 9H-xanthine
  urate = 7,9-dihydro-1H-purine-2,6,8(3H)-trione
Followed by: step 2

Step 2. Urate oxidase
H2O + O2 + urate [peroxisomal matrix] → 5-hydroxyisouric acid [peroxisomal matrix] + H2O2 [peroxisomal matrix]
Catalyst: Ma03_g23680 [peroxisomal matrix], urate oxidase activity (EC 1.7.3.3)
Followed by: step 3

Step 3. Hydroxyisourate hydrolase
H2O + 5-hydroxyisouric acid [peroxisomal matrix] → 5-hydroxy-2-oxo-4-ureido-2,5-dihydro-1H imidazole-5-carboxylate [peroxisomal matrix]
Catalyst: Ma05_g13850 [peroxisomal matrix], hydroxyisourate hydrolase activity (EC 3.5.2.17)

Step 4. IMP dehydrogenase
H2O + NAD+ [plastid stroma] + IMP [plastid stroma] → NADH [plastid stroma] + XMP [plastid stroma]
Catalyst: Homologues of CBS domain containing protein [plastid], IMP dehydrogenase activity (EC 1.1.1.205)
Where:
  XMP = 5'-xanthylate(2-)
  Homologues of CBS domain containing protein = any of Ma09_g08360, Ma02_g10040

Step 5. IMP dehydrogenase
H2O + NAD+ [peroxisomal matrix] + IMP [peroxisomal matrix] → NADH [peroxisomal matrix] + XMP [peroxisomal matrix]
Catalyst: Homologues of CBS domain containing protein [peroxisomal matrix], IMP dehydrogenase activity (EC 1.1.1.205)

Genes (7): Ma02_g10040, Ma03_g23680, Ma05_g13850, Ma05_g20350, Ma06_g26720, Ma09_g08360, Ma11_g21660